Pathway: Sphingolipid signaling pathway - Loxodonta africana (African savanna elephant)
KEGG pathway lav04071
Organism: Loxodonta africana (African savanna elephant) (Eukaryotes > Animals > Mammals > Proboscidea)
Genes are placed on KEGG's reference pathway by orthology. The organism may not use every step.
Class: Environmental Information Processing > Signal transduction

Interactions and regulation (reference wiring, genes placed by orthology)
- TNF activates TNFRSF1A.
- TNFRSF1A activates NSMAF and TRADD.
- TRADD activates TRAF2.
- TRAF2 indirectly activates SPHK1/SPHK2.
- NSMAF activates SMPD2.
- Peroxynitrite indirectly activates SMPD1.
- Adenosine activates ADORA1 group (ADORA1, ADORA3, BDKRB2, OPRD1).
- ADORA1 group activates GNAI1/GNAI3/GNAI2.
- GNAI1/GNAI3/GNAI2 activates PLCB3 group (PLCB3, PLCB2, PLCB4, PLCB1).
- PLCB3 group indirectly activates PRKCE.
- PRKCE activates SPHK1/SPHK2.
- FCER1A/MS4A2/FCER1G binds FYN.
- FYN activates GAB2.
- GAB2 activates PIK3CA group (PIK3CA, PIK3CB, PIK3CD, PIK3R1, PIK3R2, PIK3R3).
- PIK3CA group activates Phosphatidylinositol-3,4,5-trisphosphate.
- Phosphatidylinositol-3,4,5-trisphosphate activates PLD2/PLD1.
- PLD2/PLD1 activates SPHK1/SPHK2.
- N-Acylsphingosine activates CTSD, MAP3K5, PRKCZ and PPP2CA group (PPP2CA, PPP2CB, PPP2R1A, PPP2R1B, PPP2R2B, PPP2R2D, PPP2R2A, PPP2R3A, PPP2R3C, PPP2R5A, PPP2R5D, PPP2R5B, PPP2R5E, PPP2R5C, 100663566 [PPP2R3]).
- MAP3K5 activates MAPK9/MAPK10/MAPK8 and MAPK13/MAPK12/MAPK14.
- MAPK13/MAPK12/MAPK14 indirectly activates BAX.
- MAPK13/MAPK12/MAPK14 inhibits AKT3/AKT1/AKT2.
- AKT3/AKT1/AKT2 activates BCL2.
- BCL2 binds TP53.
- MAPK9/MAPK10/MAPK8 indirectly activates BAX.
- CTSD indirectly activates BID.
- BID activates BAX.
- PRKCZ inhibits AKT3/AKT1/AKT2.
- PPP2CA group inhibits AKT3/AKT1/AKT2 and BCL2 by dephosphorylation.
- KNG1 activates ADORA1 group.
- MAPK3/MAPK1 activates SPHK1/SPHK2.
- Sphingosine 1-phosphate activates S1PR1, S1PR2, S1PR3, S1PR4 and S1PR5.
- S1PR2 activates GNAI1/GNAI3/GNAI2, GNAQ and GNA12/GNA13.
- GNAI1/GNAI3/GNAI2 activates KRAS/NRAS and PIK3CA group.
- KRAS/NRAS activates RAF1.
- RAF1 activates MAP2K1/MAP2K2 by phosphorylation.
- MAP2K1/MAP2K2 activates MAPK3/MAPK1 by phosphorylation.
- PIK3CA group activates RAC1/RAC2.
- Phosphatidylinositol-3,4,5-trisphosphate activates PDPK1.
- PDPK1 activates AKT3/AKT1/AKT2.
- AKT3/AKT1/AKT2 activates NOS3 by phosphorylation.
- NOS3 activates Nitric oxide.
- PLCB3 group activates D-myo-Inositol 1,4,5-trisphosphate and Diacylglycerol.
- Diacylglycerol activates PRKCA/PRKCB/PRKCG.
- GNAQ activates PLCB3 group.
- GNA12/GNA13 activates RHOA.
- RHOA activates ROCK1/ROCK2.
- ROCK1/ROCK2 activates PTEN and NFKB1/RELA.
- S1PR1 activates GNAI1/GNAI3/GNAI2.
- S1PR5 activates GNAI1/GNAI3/GNAI2 and GNA12/GNA13.
- S1PR3 activates GNAI1/GNAI3/GNAI2, GNAQ and GNA12/GNA13.
- S1PR4 activates GNAI1/GNAI3/GNAI2 and GNA12/GNA13.

Genes
- SPTLC2 (100657055): serine palmitoyltransferase [K00654; EC 2.3.1.50]
- SPTLC1 (100657962): serine palmitoyltransferase [K00654; EC 2.3.1.50]
- SPTLC3 (100676611): serine palmitoyltransferase [K00654; EC 2.3.1.50]
- PIK3CA (100657948): phosphatidylinositol 4,5-bisphosphate 3-kinase catalytic subunit alpha isoform [K00922; EC 2.7.1.153]
- PIK3CB (100658340): phosphatidylinositol 4,5-bisphosphate 3-kinase catalytic subunit beta isoform isoform X1 [K00922; EC 2.7.1.153]
- PIK3CD (100666266): phosphatidylinositol 4,5-bisphosphate 3-kinase catalytic subunit delta isoform [K00922; EC 2.7.1.153]
- PTEN (100660561): phosphatidylinositol 3,4,5-trisphosphate 3-phosphatase and dual-specificity protein phosphatase PTEN isoform X1 [K01110; EC 3.1.3.16, 3.1.3.48, 3.1.3.67]
- PLD2 (100658318): LOW QUALITY PROTEIN: phospholipase D2 [K01115; EC 3.1.4.4]
- PLD1 (100660595): phospholipase D1 isoform X2 [K01115; EC 3.1.4.4]
- CTSD (100663561): cathepsin D [K01379; EC 3.4.23.5]
- ACER2 (100667481): alkaline ceramidase [K01441; EC 3.5.1.23]
- ACER1 (100674279): alkaline ceramidase [K01441; EC 3.5.1.23]
- SGPL1 (100672802): sphinganine-1-phosphate aldolase [K01634; EC 4.1.2.27]
- BAX (100673560): apoptosis regulator BAX [K02159]
- BCL2 (100675268): apoptosis regulator Bcl-2 [K02161]
- NFKB1 (100662194): nuclear factor NF-kappa-B p105 subunit isoform X1 [K02580]
- PIK3R1 (100653731): phosphatidylinositol 3-kinase regulatory subunit alpha isoform X1 [K02649]
- PIK3R2 (100665045): phosphatidylinositol 3-kinase regulatory subunit beta [K02649]
- PIK3R3 (100675496): phosphatidylinositol 3-kinase regulatory subunit gamma [K02649]
- PRKCA (100665537): protein kinase C alpha type isoform X1 [K02677; EC 2.7.11.13]
- TNF (100677125): tumor necrosis factor isoform X2 [K03156]
- TNFRSF1A (100672143): LOW QUALITY PROTEIN: tumor necrosis factor receptor superfamily member 1A [K03158]
- TRADD (100657751): tumor necrosis factor receptor type 1-associated DEATH domain protein isoform X4 [K03171]
- TRAF2 (100670400): TNF receptor-associated factor 2 isoform X2 [K03173; EC 2.3.2.27]
- PPP2R1A (100654486): serine/threonine-protein phosphatase 2A 65 kDa regulatory subunit A alpha isoform [K03456]
- PPP2R1B (100663532): serine/threonine-protein phosphatase 2A 65 kDa regulatory subunit A beta isoform isoform X1 [K03456]
- KNG1 (100655555): kininogen-1 [K03898]
- BDKRB2 (100666730): B2 bradykinin receptor [K03916]
- OPRD1 (100654047): LOW QUALITY PROTEIN: delta-type opioid receptor [K04213]
- ADORA1 (100676506): adenosine receptor A1 isoform X1 [K04265]
- ADORA3 (100672894): adenosine receptor A3 isoform X1 [K04268]
- S1PR1 (100659810): LOW QUALITY PROTEIN: sphingosine 1-phosphate receptor 1 [K04288]
- S1PR3 (100659381): sphingosine 1-phosphate receptor 3 [K04290]
- S1PR2 (100663336): sphingosine 1-phosphate receptor 2 [K04292]
- S1PR4 (100669150): sphingosine 1-phosphate receptor 4 isoform X1 [K04293]
- S1PR5 (100661920): sphingosine 1-phosphate receptor 5 isoform X1 [K04295]
- GNA12 (100676444): guanine nucleotide-binding protein subunit alpha-12 [K04346]
- PPP2R2B (100666413): LOW QUALITY PROTEIN: serine/threonine-protein phosphatase 2A 55 kDa regulatory subunit B beta isoform [K04354]
- PPP2R2D (100666680): serine/threonine-protein phosphatase 2A 55 kDa regulatory subunit B delta isoform isoform X2 [K04354]
- PPP2R2A (100668825): serine/threonine-protein phosphatase 2A 55 kDa regulatory subunit B alpha isoform isoform X2 [K04354]
- RAF1 (100655727): RAF proto-oncogene serine/threonine-protein kinase isoform X1 [K04366; EC 2.7.11.1]
- MAP2K1 (100667623): dual specificity mitogen-activated protein kinase kinase 1 [K04368; EC 2.7.12.2]
- MAP2K2 (100657587): dual specificity mitogen-activated protein kinase kinase 2 [K04369; EC 2.7.12.2]
- MAPK3 (100658240): mitogen-activated protein kinase 3 [K04371; EC 2.7.11.24]
- MAPK1 (100665157): mitogen-activated protein kinase 1 [K04371; EC 2.7.11.24]
- PPP2CA (100664132): serine/threonine-protein phosphatase 2A catalytic subunit alpha isoform [K04382; EC 3.1.3.16]
- PPP2CB (100676230): serine/threonine-protein phosphatase 2A catalytic subunit beta isoform [K04382; EC 3.1.3.16]
- RAC1 (100664204): ras-related C3 botulinum toxin substrate 1 [K04392]
- MAP3K5 (100658813): mitogen-activated protein kinase kinase kinase 5 isoform X1 [K04426; EC 2.7.11.25]
- MAPK9 (100654943): mitogen-activated protein kinase 9 isoform X1 [K04440; EC 2.7.11.24]
- MAPK10 (100673395): mitogen-activated protein kinase 10 isoform X1 [K04440; EC 2.7.11.24]
- MAPK8 (100674229): mitogen-activated protein kinase 8 isoform X1 [K04440; EC 2.7.11.24]
- MAPK13 (100656926): mitogen-activated protein kinase 13 [K04441; EC 2.7.11.24]
- MAPK12 (100661039): mitogen-activated protein kinase 12 isoform X1 [K04441; EC 2.7.11.24]
- MAPK14 (100673331): mitogen-activated protein kinase 14 isoform X1 [K04441; EC 2.7.11.24]
- TP53 (100663725): cellular tumor antigen p53 isoform X1 [K04451]
- AKT3 (100657536): RAC-gamma serine/threonine-protein kinase isoform X2 [K04456; EC 2.7.11.1]
- AKT1 (100660187): RAC-alpha serine/threonine-protein kinase [K04456; EC 2.7.11.1]
- AKT2 (100663184): RAC-beta serine/threonine-protein kinase isoform X1 [K04456; EC 2.7.11.1]
- RHOA (100677447): transforming protein RhoA [K04513]
- ROCK1 (100657418): rho-associated protein kinase 1 isoform X1 [K04514; EC 2.7.11.39]
- GNAI1 (100666344): guanine nucleotide-binding protein G(i) subunit alpha-1 [K04630]
- GNAI3 (100667957): LOW QUALITY PROTEIN: guanine nucleotide-binding protein G(k) subunit alpha [K04630]
- GNAI2 (100670234): guanine nucleotide-binding protein G(i) subunit alpha-2 [K04630]
- GNAQ (100656672): guanine nucleotide-binding protein G(q) subunit alpha isoform X1 [K04634]
- GNA13 (100664965): guanine nucleotide-binding protein subunit alpha-13 [K04639]
- CERS1 (100667031): sphingoid base N-stearoyltransferase [K04710; EC 2.3.1.299]
- DEGS1 (100663518): sphingolipid 4-desaturase/C4-monooxygenase [K04712; EC 1.14.19.17, 1.14.18.5]
- DEGS2 (100677351): sphingolipid 4-desaturase/C4-monooxygenase [K04712; EC 1.14.19.17, 1.14.18.5]
- SGMS1 (100662186): sphingomyelin synthase / ceramide phosphoethanolamine synthase / phosphatidylethanolamine phospholipase C [K04714; EC 2.7.8.27, 2.7.8.48, 3.1.4.62]
- SGMS2 (100666455): sphingomyelin synthase / ceramide phosphoethanolamine synthase / phosphatidylethanolamine phospholipase C [K04714; EC 2.7.8.27, 2.7.8.48, 3.1.4.62]
- SGPP1 (100676598): sphingosine-1-phosphate phosphatase 1 [K04716; EC 3.1.3.114]
- SGPP2 (100669348): sphingosine-1-phosphate phosphotase 2 [K04717; EC 3.1.3.114]
- SPHK1 (100668199): sphingosine kinase 1 isoform X1 [K04718; EC 2.7.1.91]
- SPHK2 (100676401): LOW QUALITY PROTEIN: sphingosine kinase 2 [K04718; EC 2.7.1.91]
- BID (100662196): BH3-interacting domain death agonist [K04726]
- RELA (100654730): transcription factor p65 isoform X2 [K04735]
- ABCC1 (100666408): multidrug resistance-associated protein 1 isoform X2 [K05665; EC 7.6.2.3]
- FYN (100675535): tyrosine-protein kinase Fyn isoform X2 [K05703; EC 2.7.10.2]
- PLCB3 (100663829): 1-phosphatidylinositol 4,5-bisphosphate phosphodiesterase beta-3 isoform X1 [K05858; EC 3.1.4.11]
- PLCB2 (100668575): LOW QUALITY PROTEIN: 1-phosphatidylinositol 4,5-bisphosphate phosphodiesterase beta-2 [K05858; EC 3.1.4.11]
- PLCB4 (100670617): 1-phosphatidylinositol 4,5-bisphosphate phosphodiesterase beta-4 isoform X3 [K05858; EC 3.1.4.11]
- PLCB1 (100672435): LOW QUALITY PROTEIN: 1-phosphatidylinositol 4,5-bisphosphate phosphodiesterase beta-1 [K05858; EC 3.1.4.11]
- PDPK1 (100660030): 3-phosphoinositide-dependent protein kinase 1 isoform X1 [K06276; EC 2.7.11.1]
- KRAS (100661512): GTPase KRas isoform X2 [K07827]
- NRAS (100659051): GTPase NRas [K07828]
- RAC2 (100670080): ras-related C3 botulinum toxin substrate 2 [K07860]
- FCER1G (100672059): high affinity immunoglobulin epsilon receptor subunit gamma isoform X1 [K07983]
- FCER1A (100663531): high affinity immunoglobulin epsilon receptor subunit alpha [K08089]
- MS4A2 (100662047): high affinity immunoglobulin epsilon receptor subunit beta isoform X2 [K08090]
- GAB2 (100663169): GRB2-associated-binding protein 2 isoform X2 [K08091]
- 100663566: serine/threonine-protein phosphatase 2A regulatory subunit B'' subunit beta [K11583]
- PPP2R3A (100668487): LOW QUALITY PROTEIN: serine/threonine-protein phosphatase 2A regulatory subunit B'' subunit alpha [K11583]
- PPP2R3C (100670795): serine/threonine-protein phosphatase 2A regulatory subunit B'' subunit gamma isoform X1 [K11583]
- PPP2R5A (100659875): serine/threonine-protein phosphatase 2A 56 kDa regulatory subunit alpha isoform [K11584]
- PPP2R5D (100659955): serine/threonine-protein phosphatase 2A 56 kDa regulatory subunit delta isoform [K11584]
- PPP2R5B (100660424): serine/threonine-protein phosphatase 2A 56 kDa regulatory subunit beta isoform [K11584]
- PPP2R5E (100675562): serine/threonine-protein phosphatase 2A 56 kDa regulatory subunit epsilon isoform isoform X1 [K11584]
- PPP2R5C (100676500): LOW QUALITY PROTEIN: serine/threonine-protein phosphatase 2A 56 kDa regulatory subunit gamma isoform [K11584]
- ASAH1 (100658494): acid ceramidase isoform X1 [K12348; EC 3.5.1.23]
- ASAH2 (100660560): neutral ceramidase [K12349; EC 3.5.1.23]
- SMPD1 (100668454): sphingomyelin phosphodiesterase [K12350; EC 3.1.4.12]
- SMPD2 (100665649): sphingomyelin phosphodiesterase 2 [K12351; EC 3.1.4.12]
- NOS3 (100668912): LOW QUALITY PROTEIN: nitric oxide synthase, endothelial [K13242; EC 1.14.13.39]
- ROCK2 (100658857): rho-associated protein kinase 2 isoform X1 [K17388; EC 2.7.11.39]
- PRKCE (100655386): protein kinase C epsilon type [K18050; EC 2.7.11.13]
- PRKCZ (100673102): protein kinase C zeta type isoform X1 [K18952; EC 2.7.11.13]
- NSMAF (100670885): factor associated with neutral sphingomyelinase activation [K18953]
- PRKCB (100672078): LOW QUALITY PROTEIN: protein kinase C beta type [K19662; EC 2.7.11.13]
- PRKCG (100671733): LOW QUALITY PROTEIN: protein kinase C gamma type [K19663; EC 2.7.11.13]
- CERS6 (100660076): sphingoid base N-palmitoyltransferase [K23727; EC 2.3.1.291]
- CERS5 (100674871): sphingoid base N-palmitoyltransferase [K23727; EC 2.3.1.291]
- CERS2 (100673086): very-long-chain ceramide synthase [K24621; EC 2.3.1.297]
- CERS4 (100674671): very-long-chain ceramide synthase [K24621; EC 2.3.1.297]
- CERS3 (100671292): very-long-chain ceramide synthase / ultra-long-chain ceramide synthase [K24622; EC 2.3.1.297, 2.3.1.298]
- SPTSSB (100673541): serine palmitoyltransferase small subunit [K26384]
- SPTSSA (100676977): serine palmitoyltransferase small subunit [K26384]
